Pathway: RNA degradation - Hydrogenobacter thermophilus
KEGG pathway hth03018
Organism: Hydrogenobacter thermophilus (Prokaryotes > Bacteria > Aquificota > Hydrogenobacter)
Derived from the reference map by orthology, which does not show that the pathway is active here.
Class: Genetic Information Processing > Folding, sorting and degradation

Genes
eno (HTH_0978): enolase [K01689; EC 4.2.1.11]
pnp (HTH_1176): polyribonucleotide nucleotidyltransferase [K00962; EC 2.7.7.8]
vacB (HTH_0365): exoribonuclease R [K12573; EC 3.1.13.1]
HTH_0805: ATP-dependent RNA helicase [K05592; EC 5.6.2.7]
rho (HTH_1838): transcription termination factor Rho [K03628]
HTH_0041: metal dependent phosphohydrolase [K18682; EC 3.1.-.-]
dnaK (HTH_1047): chaperone protein [K04043]
groL (HTH_1794): 60 kDa chaperonin GroEL [K04077; EC 5.6.1.7]
hfq2 (HTH_0421): RNA chaperone [K03666]
hfq1 (HTH_0491): host facter [K03666]
